Organism: Microbacterium lemovicicum. Proteins placed by automatic annotation (unreviewed entries).

Sub-pathway: UMP from uracil
Step 1 of 1: uracil phosphoribosyltransferase (EC 2.4.2.9). Genes: upp (CVS47_02627, A0A3Q9IZV9)
  UMP + diphosphate = 5-phospho-alpha-D-ribose 1-diphosphate + uracil [RHEA:13017]

Pathway: UMP biosynthesis via salvage pathway (pyrimidine metabolism) in Microbacterium lemovicicum.
